AGORA2 Citrobacter amalonaticus YG6: Alanine and aspartate metabolism
Organism: Citrobacter amalonaticus YG6
10 reactions and 12 genes.

- L-alanine <-> D-alanine in the cytosol. Alanine Racemase (EC 5.1.1.1), encoded by Citrobacter_amalonaticus_YG6__.RAST.CDS.1277 or Citrobacter_amalonaticus_YG6__.RAST.CDS.4772.
- 2 D-alanine + ATP -> ADP + D-Alanyl-D-alanine + H+ + phosphate in the cytosol. D-alanine--D-alanine ligase (EC 6.3.2.4), no gene assigned.
- D-alanine + FAD + H2O -> FADH2 + Ammonium + Pyruvate in the cytosol. D-Amino acid dehydrogenase (EC 1.4.99.1), encoded by Citrobacter_amalonaticus_YG6__.RAST.CDS.1278.
- N(omega)-(L-Arginino)succinate <-> L-arginine + Fumarate in the cytosol. Argininosuccinate Lyase (EC 4.3.2.1), encoded by Citrobacter_amalonaticus_YG6__.RAST.CDS.3763.
- L-aspartate + ATP + L-citrulline -> AMP + N(omega)-(L-Arginino)succinate + H+ + Diphosphate in the cytosol. Argininosuccinate Synthase (EC 6.3.4.5), encoded by Citrobacter_amalonaticus_YG6__.RAST.CDS.196.
- L-aspartate + ATP + L-glutamine + H2O -> AMP + L-asparagine + L-glutamate + H+ + Diphosphate in the cytosol. Asparagine Synthase (Glutamine-Hydrolysing) (EC 6.3.5.4), encoded by Citrobacter_amalonaticus_YG6__.RAST.CDS.2060.
- L-asparagine + H2O -> L-aspartate + Ammonium in the cytosol. L-Asparagine Amidohydrolase / Cyanoamino Acid Metabolism / Nitrogen Metabolism Ec:3.5.1.1 Ec:3.5.1.38, encoded by Citrobacter_amalonaticus_YG6__.RAST.CDS.3408.
- L-aspartate + ATP + Ammonium -> AMP + L-asparagine + H+ + Diphosphate in the cytosol. asparagine synthetase (EC 6.3.1.1), encoded by Citrobacter_amalonaticus_YG6__.RAST.CDS.532.
- L-aspartate -> Fumarate + Ammonium in the cytosol. L-aspartase (EC 4.3.1.1), encoded by Citrobacter_amalonaticus_YG6__.RAST.CDS.1204 or Citrobacter_amalonaticus_YG6__.RAST.CDS.858.
- 2-Oxoglutarate + L-aspartate <-> L-glutamate + Oxaloacetate in the cytosol. Aspartate Transaminase (EC 2.6.1.1), encoded by Citrobacter_amalonaticus_YG6__.RAST.CDS.1863 or Citrobacter_amalonaticus_YG6__.RAST.CDS.2331.